Pyruvate metabolism in Mycobacterium mucogenicum CSUR P2099
Subsystem of EMBL GEMs Mycobacterium mucogenicum CSUR P2099, a genome-scale metabolic model of Mycobacterium mucogenicum CSUR P2099. It holds 13 reactions and 20 genes.
The model file names no subsystems; reactions are grouped by the subsystem or pathway that their identifiers have in BiGG, VMH, KEGG or MetaCyc, so a group may be only a fragment of its pathway.

1. Acetate kinase, EC 2.7.2.15
   Acetate + ATP <-> Acetyl phosphate + ADP  (cytosol)
   Genes: BN2644_RS19705 [WP_020100652_1] or purT [WP_053854337_1]

2. Phosphotransacetylase, EC 2.3.1.8
   Acetyl-CoA + Phosphate <-> Acetyl phosphate + CoA  (cytosol)
   Genes: pta [WP_053855423_1]

3. Acetyl-CoA synthetase, EC 6.2.1.1
   Acetate + ATP + CoA -> Acetyl-CoA + AMP + Diphosphate  (cytosol)
   Genes: BN2644_RS03235 [WP_053853745_1] or acs [WP_053855226_1]

4. Acetaldehyde dehydrogenase (acetylating), EC 1.2.1.10
   Acetaldehyde + CoA + NAD+ <-> Acetyl-CoA + H+ + NADH  (cytosol)
   Genes: BN2644_RS07560 [WP_020102315_1] or BN2644_RS19190 [WP_053855375_1]

5. (S)-Malate:(acceptor) oxidoreductase, EC 1.1.5.4
   FAD + L-Malate -> FADH2 + Oxaloacetate  (cytosol)
   Genes: mqo [WP_029105347_1]

6. Oxaloacetate decarboxylase, EC 4.1.1.3
   H+ + Oxaloacetate -> CO2 + Pyruvate  (cytosol)
   Genes: BN2644_RS24235 [WP_036421130_1]

7. D-lactate dehydrogenase, EC 1.1.1.28
   D-Lactate + NAD+ <-> H+ + NADH + Pyruvate  (cytosol)

8. Pyruvate flavodoxin oxidoreductase, EC 1.2.7.-, 1.2.7.1
   CoA + H+ + Pyruvate + Flavodoxin (oxidized) - obsolete -> Acetyl-CoA + CO2 + Flavodoxin (reduced) - obsolete  (cytosol)
   Genes: BN2644_RS11295 [WP_036427573_1] and BN2644_RS21145 [WP_053855542_1]

9. Pyruvate decarboxylase, EC 4.1.1.1
   H+ + Pyruvate -> Acetaldehyde + CO2  (cytosol)
   Genes: BN2644_RS14270 [WP_053854827_1]

10. Alcohol dehydrogenase  reverse rxn  acetaldehyde   ethanol, EC 1.1.1.71
   Acetaldehyde + H+ + NADH -> Ethanol + NAD+  (cytosol)
   Genes: BN2644_RS02130 [WP_053853642_1] or WP_090562980.1

11. Alcohol dehydrogenase (ethanol), EC 1.1.1.71
   Ethanol + NAD+ <-> Acetaldehyde + H+ + NADH  (cytosol)
   Genes: BN2644_RS02130 [WP_053853642_1] or BN2644_RS23295 [WP_053855731_1] or BN2644_RS23035 [WP_053856620_1] or BN2644_RS20900 [WP_082371203_1] or WP_090562980.1

12. D-Lactaldehyde NAD+ oxidoreductase (glutathione-formylating)
   Reduced glutathione + D-Lactaldehyde + NAD+ <-> H+ + (R)-S-Lactoylglutathione + NADH  (cytosol)
   Genes: BN2644_RS12575 [WP_020098744_1] or BN2644_RS00800 [WP_082370949_1] or BN2644_RS20900 [WP_082371203_1]

13. L LACD
   L-Lactate + 2 Ferricytochrome c -> Pyruvate + 2 Ferrocytochrome c C42H53FeN8O6S2  (cytosol)
   Genes: mftD [WP_020101389_1]